Steroid hormone biosynthesis in unclassified Lachnoclostridium (metagenomic species pangenome msp_0750)
Subsystem of Gut microbiome atlas model msp_0750, a genome-scale metabolic model of unclassified Lachnoclostridium (metagenomic species pangenome msp_0750). It holds 9 reactions.
The model file names no subsystems; reactions are grouped by the subsystem or pathway that their identifiers have in BiGG, VMH, KEGG or MetaCyc, so a group may be only a fragment of its pathway.

1. Testosterone:NAD+ oxidoreductase (rxn01336), EC 1.1.1.51, 1.1.1.63, 1.1.1.239
   NADH + H+ + Androstenedione → NAD + Testosterone  (cytosol)

2. Estradiol-17beta:NAD+ 17-oxidoreductase (rxn01692), EC 1.1.1.51, 1.1.1.62
   NADH + H+ + Estrone → NAD + Estradiol  (cytosol)

3. Estradiol-17beta:NADP+ 17-oxidoreductase (rxn01693), EC 1.1.1.51, 1.1.1.62
   NADPH + H+ + Estrone → NADP + Estradiol  (cytosol)

4. rxn03258, EC 2.1.1.6
   S-Adenosyl-L-methionine + 2-Hydroxyestrone → S-Adenosyl-homocysteine + H+ + 2-Methoxyestrone  (cytosol)

5. rxn03260, EC 2.1.1.-
   S-Adenosyl-L-methionine + 2-OH-Estradiol → S-Adenosyl-homocysteine + H+ + 2-Methoxyestradiol-17beta  (cytosol)

6. Estriol:NAD+ 17-oxidoreductase (rxn03200), EC 1.1.1.62
   NADH + H+ + 16alpha-Hydroxyestrone → NAD + Estriol  (cytosol)

7. Estriol:NADP+ 17-oxidoreductase (rxn03201), EC 1.1.1.62
   NADP + Estriol ⇌ NADPH + H+ + 16alpha-Hydroxyestrone  (cytosol)

8. 11beta,17beta-dihydroxy-4-androsten-3-one:NAD+ 17-oxidoreductase (rxn14007), EC 1.1.1.62
   NADH + H+ + 4-Androsten-11beta-ol-3,17-dione → NAD + 11beta-Hydroxytestosterone  (cytosol)

9. 11beta,17beta-dihydroxy-4-androsten-3-one:NADP+ 17-oxidoreductase (rxn14276), EC 1.1.1.62
   NADP + 11beta-Hydroxytestosterone ⇌ NADPH + H+ + 4-Androsten-11beta-ol-3,17-dione  (cytosol)